daphnetin modification

Organism: Fragaria vesca subsp. Vesca
Source: Fvesca_vescaCyc enzyme list, placed on PMN pathways by enzyme name (computationally predicted pathway/genome database)

Steps:
1. daphnetin + D-glucopyranose => daphnetin-8-glucoside + H2O (EC 2.4.1.-; RXN-13454)
   no enzyme is linked to this step in the database
2. UDP-α-D-glucose + daphnetin => UDP + 4-O- β -D-glucosyl-daphnetin + H+ (EC 2.4.1.126; RXN-13450)
   no enzyme is linked to this step in the database
3. S-adenosyl-L-methionine + daphnetin => S-adenosyl-L-homocysteine + 7-hydroxy-8-methoxycoumarin + H+ (EC 2.1.1.-; RXN-13448)
   no enzyme is linked to this step in the database
4. UDP-α-D-glucose + daphnetin => UDP + 3-O-β-D-glucosyl-daphnetin + H+ (EC 2.4.1.91; RXN-13452)
   enzyme: daphnetin 3-O-glucosyltransferase, encoded by FvH4_6g39311, FvH4_6g39330, FvH4_6g39350, FvH4_6g39380, FvH4_6g39401, FvH4_6g39410, FvH4_6g39430, FvH4_3g10810, FvH4_3g12970, FvH4_3g17181, FvH4_2g02620

Genes (11): FvH4_6g39311, FvH4_6g39330, FvH4_6g39350, FvH4_6g39380, FvH4_6g39401, FvH4_6g39410, FvH4_6g39430, FvH4_3g10810, FvH4_3g12970, FvH4_3g17181, FvH4_2g02620

Identifier: PWY-7055
Pathway class: Coumarins Biosynthesis
Linked pathways: daphnetin -> daphnin interconversion
Expected taxonomic range: Spermatophyta
Expected taxonomic range: Spermatophyta
References: PMID 18487633, 12480941, 10403826

Summary (from the reference record of this pathway):
Simple hydroxylated and methoxylated coumarins are widely distributed in plants as well as in microorganisms and animals. Contrary to that the more complex coumarins (e.g. bicoumarins) are often highly specific for certain plant families with only limited knowledge about their metabolic scope or physiological functions. Among the estimated 1000 natural occurring coumarins so far only a minority could be linked to metabolic activities in plants such as growth and development processes, or acting as peroxyl radical scavengers [PMID 12480941] and defense agents. Daphnetin (7,8-dihydroxycoumarin), the aglycone of daphnin, has been first isolated and characterized in Hydrangea macrophylla and later on shown to be present in other plant families as well (e.g. ). Daphnetin has been reported to undergo a variety of metabolic modifications. Besides position specific glycosylation in ring position 3 ([PMID 18487633]), 4 (), 7 () and 8 ( () daphnetin was also the exclusive substrate for a O-methyltransferase forming 7-hydroxy-8-methoxycoumarin (hydrangetin) ([PMID 12480941]). Interestingly, daphnetin had also been reported as a protein kinase inhibitor ([PMID 10403826]). The fact that its methoxylation modulated the kinase inhibition and as a result influenced cold acclimation and photosystem II excitation pressure in rye ([PMID 12480941]) has been discussed as a hormone-like signaling event () which has not been reported for coumarins before.
